A KEGG organism pathway
Organism: Hydrocarboniclastica marina (Prokaryotes > Bacteria > other Gammaproteobacteria > Hydrocarboniclastica)
The steps and any description are KEGG's general ones. This genome's genes are matched to them by orthology.

[Reactions]
* L-Asparaginyl-tRNA(Asn) => L-Aspartyl-tRNA(Asn). L-Asparaginyl-tRNA(Asn) + L-Glutamate + Orthophosphate + ADP <=> L-Aspartyl-tRNA(Asn) + L-Glutamine + ATP + H2O (R04212, EC 6.3.5.6). Catalysed by aspartyl-tRNA(Asn)/glutamyl-tRNA(Gln) amidotransferase subunit A: soil367_11945, soil367_13770; aspartyl-tRNA(Asn)/glutamyl-tRNA(Gln) amidotransferase subunit B: soil367_11950; aspartyl-tRNA(Asn)/glutamyl-tRNA(Gln) amidotransferase subunit C: soil367_11940.
* Glutaminyl-tRNA => L-Glutamyl-tRNA(Gln). Glutaminyl-tRNA + L-Glutamate + Orthophosphate + ADP <=> L-Glutamyl-tRNA(Gln) + L-Glutamine + ATP + H2O (R03905, EC 6.3.5.7). Catalysed by aspartyl-tRNA(Asn)/glutamyl-tRNA(Gln) amidotransferase subunit A: soil367_11945, soil367_13770; aspartyl-tRNA(Asn)/glutamyl-tRNA(Gln) amidotransferase subunit B: soil367_11950; aspartyl-tRNA(Asn)/glutamyl-tRNA(Gln) amidotransferase subunit C: soil367_11940.
* L-Glutamate => L-Glutamyl-tRNA(Glu). tRNA(Glu) + L-Glutamate + ATP <=> L-Glutamyl-tRNA(Glu) + Diphosphate + AMP (R05578, EC 6.1.1.17). Catalysed by glutamyl-tRNA synthetase: soil367_06400.

[Other genes on the map]
* soil367_02680: tRNA-Ala [K14218]
* soil367_03750: tRNA-Ala [K14218]
* soil367_06255: tRNA-Ala [K14218]
* soil367_06405: tRNA-Ala [K14218]
* soil367_06630: tRNA-Arg [K14219]
* soil367_07220: tRNA-Arg [K14219]
* soil367_10515: tRNA-Arg [K14219]
* soil367_10520: tRNA-Arg [K14219]
* soil367_16540: tRNA-Arg [K14219]
* soil367_07330: tRNA-Asn [K14220]
* soil367_05405: tRNA-Asp [K14221]
* soil367_10935: tRNA-Asp [K14221]
* soil367_09575: tRNA-Cys [K14222]
* soil367_04430: tRNA-Gln [K14223]
* soil367_06410: tRNA-Glu [K14224]
* soil367_08105: tRNA-Glu [K14224]
* soil367_00525: tRNA-Gly [K14225]
* soil367_02715: tRNA-Gly [K14225]
* soil367_08120: tRNA-Gly [K14225]
* soil367_09580: tRNA-Gly [K14225]
* soil367_06635: tRNA-His [K14226]
* soil367_02675: tRNA-Ile [K14227]
* soil367_03745: tRNA-Ile [K14227]
* soil367_06250: tRNA-Ile [K14227]
* soil367_04170: tRNA-Leu [K14228]
* soil367_06640: tRNA-Leu [K14228]
* soil367_07990: tRNA-Leu [K14228]
* soil367_09410: tRNA-Leu [K14228]
* soil367_16475: tRNA-Leu [K14228]
* soil367_07755: tRNA-Lys [K14229]
* soil367_07760: tRNA-Lys [K14229]
* soil367_02490: tRNA-Met [K14230]
* soil367_04405: tRNA-Met [K14230]
* soil367_11045: tRNA-Met [K14230]
* soil367_13450: tRNA-Phe [K14231]
* soil367_00080: tRNA-Pro [K14232]
* soil367_05525: tRNA-Pro [K14232]
* soil367_06625: tRNA-Pro [K14232]
* soil367_08305: tRNA-Ser [K14233]
* soil367_09625: tRNA-Ser [K14233]
* soil367_10525: tRNA-Ser [K14233]
* soil367_02705: tRNA-Thr [K14234]
* soil367_02720: tRNA-Thr [K14234]
* soil367_11670: tRNA-Thr [K14234]
* soil367_02730: tRNA-Trp [K14235]
* soil367_02710: tRNA-Tyr [K14236]
* soil367_07815: tRNA-Val [K14237]
* soil367_10930: tRNA-Val [K14237]
* soil367_10940: tRNA-Val [K14237]

Name of this pathway: Aminoacyl-tRNA biosynthesis - Hydrocarboniclastica marina
KEGG pathway hmi00970
Class: Genetic Information Processing > Translation
